Organism: Microbacterium aerolatum. Proteins placed by automatic annotation (unreviewed entries).

Sub-pathway: L-tryptophan from chorismate
Step 2 of 5: anthranilate phosphoribosyltransferase (EC 2.4.2.18). Genes: trpD1 (MAE01_20330, A0A511ALV5)
  N-(5-phospho-beta-D-ribosyl)anthranilate + diphosphate = 5-phospho-alpha-D-ribose 1-diphosphate + anthranilate [RHEA:11768]
Step 4 of 5: indole-3-glycerol-phosphate synthase (EC 4.1.1.48). Genes: trpC (MAE01_11940, A0A511ACX4)
  1-(2-carboxyphenylamino)-1-deoxy-D-ribulose 5-phosphate + H(+) = (1S,2R)-1-C-(indol-3-yl)glycerol 3-phosphate + CO2 + H2O [RHEA:23476]
Step 5 of 5: tryptophan synthase (EC 4.2.1.20). Genes: trpA (MAE01_11920, A0A511ADC4), trpB (MAE01_11930, A0A511AJA0)
  (1S,2R)-1-C-(indol-3-yl)glycerol 3-phosphate + L-serine = D-glyceraldehyde 3-phosphate + L-tryptophan + H2O [RHEA:10532]

Pathway: L-tryptophan biosynthesis (amino-acid biosynthesis) in Microbacterium aerolatum.
